Organism: Ceratophyllum demersum
Source: MapMan bin assignment (PLAZA 5.0)

Genes assigned to this bin (1):
- CDE11G0364

MapMan bin: DNA damage response > nucleotide excision repair (NER) > multi-functional TFIIh complex > core module > subunit TFB5
Identifier: 14.6.3.2.7
Parent bin: DNA damage response > nucleotide excision repair (NER) > multi-functional TFIIh complex > core module
